D-ribose degradation in Rhodocytophaga rosea

Class: Carbohydrate metabolism. Proteins placed by automatic annotation (unreviewed entries).

Sub-pathway: D-ribose 5-phosphate from beta-D-ribopyranose
Step 2 of 2: ribokinase (EC 2.7.1.15). Genes: rbsK (GXP67_22170, A0A6C0GMT1)
  D-ribose + ATP = D-ribose 5-phosphate + ADP + H(+) [RHEA:13697]
